Lipoprotein biosynthesis (diacylglyceryl transfer) in Marinomonas pollencensis

Class: Protein modification. Proteins placed by automatic annotation (unreviewed entries).

Member: phosphatidylglycerol--prolipoprotein diacylglyceryl transferase (EC 2.5.1.145). Genes: lgt (DFP81_11469, A0A3E0DFL1)
  L-cysteinyl-[prolipoprotein] + a 1,2-diacyl-sn-glycero-3-phospho-(1'-sn-glycerol) = an S-1,2-diacyl-sn-glyceryl-L-cysteinyl-[prolipoprotein] + sn-glycerol 1-phosphate + H(+) [RHEA:56712]
